One subsystem of Gut microbiome atlas model msp_0270, a genome-scale metabolic model of unclassified Clostridiales 5 (metagenomic species pangenome msp_0270): 3 reactions.
The model file names no subsystems; reactions are grouped by the subsystem or pathway that their identifiers have in BiGG, VMH, KEGG or MetaCyc, so a group may be only a fragment of its pathway.

reaction | equation | compartment | EC | gene rule | PMID
7-methyl-3-oxo-6-octenoyl-CoA:acetyl-CoA C-acyltransferase | CoA + 7-Methyl-3-oxo-6-octenoyl-CoA -> Acetyl-CoA + 5-Methylhex-4-enoyl-CoA | cytosol | 2.3.1.16 | - | -
3-hydroxy-5-methylhex-4-enoyl-CoA hydro-lyase | H2O + (2E)-5-Methylhexa-2,4-dienoyl-CoA -> 3-Hydroxy-5-methylhex-4-enoyl-CoA | cytosol | 4.2.1.17 | - | -
3-methylcrotonyl-CoA:acetyl-CoA C-acyltransferase | CoA + 5-Methyl-3-oxo-4-hexenoyl-CoA -> Acetyl-CoA + Dimethylacryloyl-CoA | cytosol | 2.3.1.16 | - | -

Subsystem: Geraniol degradation